One subsystem of AGORA2 Bacillus subtilis B 1, a genome-scale metabolic model of Bacillus subtilis B 1, version 2.01: 5 reactions and 8 genes.

reaction | equation | compartment | EC | gene rule | PMID
8-amino-7-oxononanoate synthase | L-alanine + H+ + Pimeloyl-CoA <=> 8-Amino-7-oxononanoate + CO2 + CoA | cytosol | 2.3.1.47 | Bacillus_subtilis_B_1__.RAST.CDS.2538 | -
adenosylmethionine-8-amino-7-oxononanoate transaminase | 8-Amino-7-oxononanoate + S-Adenosyl-L-methionine <=> S-Adenosyl-4-methylthio-2-oxobutanoate + 7,8-Diaminononanoate | cytosol | 2.6.1.62 | Bacillus_subtilis_B_1__.RAST.CDS.2539 | -
dethiobiotin synthase | ATP + CO2 + 7,8-Diaminononanoate => ADP + Dethiobiotin + 3 H+ + phosphate | cytosol | 6.3.3.3 | Bacillus_subtilis_B_1__.RAST.CDS.2537 | -
Biotin synthase | S-Adenosyl-L-methionine + Dethiobiotin + Sulfur => Biotin + 5-Deoxyadenosine + H+ + L-methionine | cytosol | 2.8.1.6 | Bacillus_subtilis_B_1__.RAST.CDS.2536 | -
biotin-carboxyl-carrier-protein:carbon-dioxide ligase (ADP-forming) | Holocarboxylase (biotin covalent bound to Lys residue of apoC) + ATP + Bicarbonate => ADP + Carboxybiotin-carboxyl-carrier protein + H+ + phosphate | cytosol | - | Bacillus_subtilis_B_1__.RAST.CDS.3016 and Bacillus_subtilis_B_1__.RAST.CDS.3485 and unknown gene and (Bacillus_subtilis_B_1__.RAST.CDS.2548 or Bacillus_subtilis_B_1__.RAST.CDS.3484) | -

Subsystem: Biotin metabolism